CELSR2
Organism: Ovis aries

Receptors in cell-cell communication lists:
CELSR2: listed by ConnectomeDB2025; inferred from the human pair; PMID 17618280